L-valine biosynthesis in Aporhodopirellula sallentina SM41

Class: Amino-acid biosynthesis. Proteins placed by automatic annotation (unreviewed entries).

Sub-pathway: L-valine from pyruvate
Step 1 of 4: acetolactate synthase (EC 2.2.1.6). Genes: RSSM_05824 (M5U9R9), RSSM_00449 (M5U9U4)
  2 pyruvate + H(+) = (2S)-2-acetolactate + CO2 [RHEA:25249]
Step 2 of 4: ketol-acid reductoisomerase (NADP(+)) (EC 1.1.1.86); ketol-acid reductoisomerase [NAD(P)(+)] (EC 1.1.1.383). Genes: ilvC (RSSM_05826, M5TUA7)
  (2R)-2,3-dihydroxy-3-methylbutanoate + NADP(+) = (2S)-2-acetolactate + NADPH + H(+) [RHEA:22068]
  (2R,3R)-2,3-dihydroxy-3-methylpentanoate + NADP(+) = (S)-2-ethyl-2-hydroxy-3-oxobutanoate + NADPH + H(+) [RHEA:13493]
Step 3 of 4: dihydroxy-acid dehydratase (EC 4.2.1.9). Genes: ilvD (RSSM_02840, M5U395)
  (2R)-2,3-dihydroxy-3-methylbutanoate = 3-methyl-2-oxobutanoate + H2O [RHEA:24809]
  (2R,3R)-2,3-dihydroxy-3-methylpentanoate = (S)-3-methyl-2-oxopentanoate + H2O [RHEA:27694]
Step 4 of 4: branched-chain-amino-acid transaminase (EC 2.6.1.42). Genes: ilvE (RSSM_05567, M5UAH3)
  L-isoleucine + 2-oxoglutarate = (S)-3-methyl-2-oxopentanoate + L-glutamate [RHEA:24801]
  L-valine + 2-oxoglutarate = 3-methyl-2-oxobutanoate + L-glutamate [RHEA:24813]
  L-leucine + 2-oxoglutarate = 4-methyl-2-oxopentanoate + L-glutamate [RHEA:18321]
